Organism: Gordonia effusa NBRC 100432. Proteins placed by automatic annotation (unreviewed entries).

Sub-pathway: N(2)-acetyl-L-ornithine from L-glutamate
Step 1 of 4: amino-acid N-acetyltransferase (EC 2.3.1.1); glutamate N-acetyltransferase (EC 2.3.1.35). Genes: argJ (GOEFS_073_00100, H0R1P0)
  L-glutamate + acetyl-CoA = N-acetyl-L-glutamate + CoA + H(+) [RHEA:24292]
  N(2)-acetyl-L-ornithine + L-glutamate = N-acetyl-L-glutamate + L-ornithine [RHEA:15349]
Step 2 of 4: acetylglutamate kinase (EC 2.7.2.8). Genes: argB (GOEFS_073_00090, H0R1N9)
  N-acetyl-L-glutamate + ATP = N-acetyl-L-glutamyl 5-phosphate + ADP [RHEA:14629]
Step 3 of 4: N-acetyl-gamma-glutamyl-phosphate reductase (EC 1.2.1.38). Genes: argC (GOEFS_073_00110, H0R1P1)
  N-acetyl-L-glutamate 5-semialdehyde + phosphate + NADP(+) = N-acetyl-L-glutamyl 5-phosphate + NADPH + H(+) [RHEA:21588]
Step 4 of 4: acetylornithine transaminase (EC 2.6.1.11). Genes: argD (GOEFS_073_00080, H0R1N8)
  N(2)-acetyl-L-ornithine + 2-oxoglutarate = N-acetyl-L-glutamate 5-semialdehyde + L-glutamate [RHEA:18049]

Sub-pathway: carbamoyl phosphate from bicarbonate
Step 1 of 1: carbamoyl-phosphate synthase (glutamine-hydrolyzing) (EC 6.3.5.5). Genes: carA (GOEFS_050_00020, H0QZH3)
  hydrogencarbonate + L-glutamine + 2 ATP + H2O = carbamoyl phosphate + L-glutamate + 2 ADP + phosphate + 2 H(+) [RHEA:18633]
  L-glutamine + H2O = L-glutamate + NH4(+) [RHEA:15889]

Sub-pathway: L-arginine from L-ornithine and carbamoyl phosphate
Step 2 of 3: argininosuccinate synthase (EC 6.3.4.5). Genes: argG (GOEFS_073_00050, H0R1N5)
  L-citrulline + L-aspartate + ATP = 2-(N(omega)-L-arginino)succinate + AMP + diphosphate + H(+) [RHEA:10932]
Step 3 of 3: argininosuccinate lyase (EC 4.3.2.1). Genes: argH (GOEFS_073_00040, H0R1N4)
  2-(N(omega)-L-arginino)succinate = fumarate + L-arginine [RHEA:24020]

Not placed at a step:
Other members. Genes: argR (GOEFS_073_00060, H0R1N6)

Pathway: L-arginine biosynthesis (amino-acid biosynthesis) in Gordonia effusa NBRC 100432.
